Aminoacyl-tRNA biosynthesis - Vibrio mediterranei
KEGG pathway vsh00970
Organism: Vibrio mediterranei (Prokaryotes > Bacteria > other Gammaproteobacteria > Vibrio)
Projected from a reference pathway through KEGG orthologs, so not all of it need apply to this organism.
Class: Genetic Information Processing > Translation

## Reactions
L-Tyrosine => L-Tyrosyl-tRNA(Tyr). ATP + L-Tyrosine + tRNA(Tyr) <=> AMP + Diphosphate + L-Tyrosyl-tRNA(Tyr) (R02918, EC 6.1.1.1). Catalysed by tyrosyl-tRNA synthetase: BSZ05_09255.
L-Alanine => L-Alanyl-tRNA. ATP + L-Alanine + tRNA(Ala) <=> AMP + Diphosphate + L-Alanyl-tRNA (R03038, EC 6.1.1.7). Catalysed by alanyl-tRNA synthetase: BSZ05_03105, BSZ05_08390, BSZ05_21465.
L-Arginine => L-Arginyl-tRNA(Arg). ATP + L-Arginine + tRNA(Arg) <=> AMP + Diphosphate + L-Arginyl-tRNA(Arg) (R03646, EC 6.1.1.19). Catalysed by arginyl-tRNA synthetase: BSZ05_10375.
L-Asparagine => L-Asparaginyl-tRNA(Asn). ATP + L-Asparagine + tRNA(Asn) <=> AMP + Diphosphate + L-Asparaginyl-tRNA(Asn) (R03648, EC 6.1.1.22). Catalysed by asparaginyl-tRNA synthetase: BSZ05_00170.
L-Cysteine => L-Cysteinyl-tRNA(Cys). ATP + L-Cysteine + tRNA(Cys) <=> AMP + Diphosphate + L-Cysteinyl-tRNA(Cys) (R03650, EC 6.1.1.16). Catalysed by cysteinyl-tRNA synthetase: BSZ05_00550.
L-Glutamine => Glutaminyl-tRNA. ATP + L-Glutamine + tRNA(Gln) <=> AMP + Diphosphate + Glutaminyl-tRNA (R03652, EC 6.1.1.18). Catalysed by glutaminyl-tRNA synthetase: BSZ05_09945.
Glycine => Glycyl-tRNA(Gly). ATP + Glycine + tRNA(Gly) <=> AMP + Diphosphate + Glycyl-tRNA(Gly) (R03654, EC 6.1.1.14). Catalysed by glycyl-tRNA synthetase alpha chain: BSZ05_06375; glycyl-tRNA synthetase beta chain: BSZ05_06370.
L-Histidine => L-Histidyl-tRNA(His). ATP + L-Histidine + tRNA(His) <=> AMP + Diphosphate + L-Histidyl-tRNA(His) (R03655, EC 6.1.1.21). Catalysed by histidyl-tRNA synthetase: BSZ05_03125.
L-Isoleucine => L-Isoleucyl-tRNA(Ile). ATP + L-Isoleucine + tRNA(Ile) <=> AMP + Diphosphate + L-Isoleucyl-tRNA(Ile) (R03656, EC 6.1.1.5). Catalysed by isoleucyl-tRNA synthetase: BSZ05_09505.
L-Leucine => L-Leucyl-tRNA. ATP + L-Leucine + tRNA(Leu) <=> AMP + Diphosphate + L-Leucyl-tRNA (R03657, EC 6.1.1.4). Catalysed by leucyl-tRNA synthetase: BSZ05_10155.
L-Lysine => L-Lysyl-tRNA. ATP + L-Lysine + tRNA(Lys) <=> AMP + Diphosphate + L-Lysyl-tRNA (R03658, EC 6.1.1.6). Catalysed by lysyl-tRNA synthetase, class II: BSZ05_09380.
L-Methionine => L-Methionyl-tRNA. ATP + L-Methionine + tRNA(Met) <=> AMP + Diphosphate + L-Methionyl-tRNA (R03659, EC 6.1.1.10). Catalysed by methionyl-tRNA synthetase: metG (BSZ05_01400).
L-Methionyl-tRNA + 10-Formyltetrahydrofolate <=> Tetrahydrofolate + N-Formylmethionyl-tRNA (R03940, EC 2.1.2.9). Catalysed by methionyl-tRNA formyltransferase: BSZ05_05195, BSZ05_06105.
L-Phenylalanine => L-Phenylalanyl-tRNA(Phe). ATP + L-Phenylalanine + tRNA(Phe) <=> AMP + Diphosphate + L-Phenylalanyl-tRNA(Phe) (R03660, EC 6.1.1.20). Catalysed by phenylalanyl-tRNA synthetase alpha chain: BSZ05_15335; phenylalanyl-tRNA synthetase beta chain: BSZ05_15330.
L-Proline => L-Prolyl-tRNA(Pro). ATP + L-Proline + tRNA(Pro) <=> AMP + Diphosphate + L-Prolyl-tRNA(Pro) (R03661, EC 6.1.1.15). Catalysed by prolyl-tRNA synthetase: BSZ05_02885.
L-Serine => L-Seryl-tRNA(Ser). ATP + L-Serine + tRNA(Ser) <=> AMP + Diphosphate + L-Seryl-tRNA(Ser) (R03662, EC 6.1.1.11). Catalysed by seryl-tRNA synthetase: BSZ05_11855.
L-Threonine => L-Threonyl-tRNA(Thr). ATP + L-Threonine + tRNA(Thr) <=> AMP + Diphosphate + L-Threonyl-tRNA(Thr) (R03663, EC 6.1.1.3). Catalysed by threonyl-tRNA synthetase: BSZ05_13790.
L-Tryptophan => L-Tryptophanyl-tRNA(Trp). ATP + L-Tryptophan + tRNA(Trp) <=> AMP + Diphosphate + L-Tryptophanyl-tRNA(Trp) (R03664, EC 6.1.1.2). Catalysed by tryptophanyl-tRNA synthetase: BSZ05_04810.
L-Valine => L-Valyl-tRNA(Val). ATP + L-Valine + tRNA(Val) <=> AMP + Diphosphate + L-Valyl-tRNA(Val) (R03665, EC 6.1.1.9). Catalysed by valyl-tRNA synthetase: BSZ05_04610.
L-Aspartate => L-Aspartyl-tRNA(Asp). tRNA(Asp) + L-Aspartate + ATP <=> L-Aspartyl-tRNA(Asp) + Diphosphate + AMP (R05577, EC 6.1.1.12). Catalysed by aspartyl-tRNA synthetase: BSZ05_12135.
L-Glutamate => L-Glutamyl-tRNA(Glu). tRNA(Glu) + L-Glutamate + ATP <=> L-Glutamyl-tRNA(Glu) + Diphosphate + AMP (R05578, EC 6.1.1.17). Catalysed by glutamyl-tRNA synthetase: BSZ05_10225.
L-Serine => L-Seryl-tRNA(Sec). ATP + L-Serine + tRNA(Sec) <=> AMP + Diphosphate + L-Seryl-tRNA(Sec) (R08218, EC 6.1.1.11). Catalysed by seryl-tRNA synthetase: BSZ05_11855.

## Other genes on the map
BSZ05_03350: tRNA-Ala [K14218]
BSZ05_04375: tRNA-Ala [K14218]
BSZ05_04400: tRNA-Ala [K14218]
BSZ05_05835: tRNA-Ala [K14218]
BSZ05_06025: tRNA-Ala [K14218]
BSZ05_07110: tRNA-Ala [K14218]
BSZ05_01940: tRNA-Arg [K14219]
BSZ05_06535: tRNA-Arg [K14219]
BSZ05_08410: tRNA-Arg [K14219]
BSZ05_08420: tRNA-Arg [K14219]
BSZ05_08425: tRNA-Arg [K14219]
BSZ05_08430: tRNA-Arg [K14219]
BSZ05_10465: tRNA-Arg [K14219]
BSZ05_01185: tRNA-Asn [K14220]
BSZ05_04235: tRNA-Asn [K14220]
BSZ05_04325: tRNA-Asn [K14220]
BSZ05_04335: tRNA-Asn [K14220]
BSZ05_03335: tRNA-Asp [K14221]
BSZ05_04360: tRNA-Asp [K14221]
BSZ05_04625: tRNA-Asp [K14221]
BSZ05_06005: tRNA-Asp [K14221]
BSZ05_06480: tRNA-Asp [K14221]
BSZ05_00425: tRNA-Cys [K14222]
BSZ05_23320: tRNA-Cys [K14222]
BSZ05_23330: tRNA-Cys [K14222]
BSZ05_23345: tRNA-Cys [K14222]
BSZ05_10595: tRNA-Gln [K14223]
BSZ05_10605: tRNA-Gln [K14223]
BSZ05_10615: tRNA-Gln [K14223]
BSZ05_10625: tRNA-Gln [K14223]
BSZ05_10635: tRNA-Gln [K14223]
BSZ05_10660: tRNA-Gln [K14223]
BSZ05_04420: tRNA-Glu [K14224]
BSZ05_04640: tRNA-Glu [K14224]
BSZ05_06035: tRNA-Glu [K14224]
BSZ05_06455: tRNA-Glu [K14224]
BSZ05_07055: tRNA-Glu [K14224]
BSZ05_07075: tRNA-Glu [K14224]
BSZ05_00410: tRNA-Gly [K14225]
BSZ05_00420: tRNA-Gly [K14225]
BSZ05_05535: tRNA-Gly [K14225]
BSZ05_07750: tRNA-Gly [K14225]
BSZ05_07760: tRNA-Gly [K14225]
BSZ05_07770: tRNA-Gly [K14225]
BSZ05_07780: tRNA-Gly [K14225]
BSZ05_07790: tRNA-Gly [K14225]
BSZ05_07795: tRNA-Gly [K14225]
BSZ05_23760: tRNA-Gly [K14225]
BSZ05_06540: tRNA-His [K14226]
BSZ05_06550: tRNA-His [K14226]
BSZ05_03355: tRNA-Ile [K14227]
BSZ05_04380: tRNA-Ile [K14227]
BSZ05_05840: tRNA-Ile [K14227]
BSZ05_07105: tRNA-Ile [K14227]
BSZ05_00415: tRNA-Leu [K14228]
BSZ05_04665: tRNA-Leu [K14228]
BSZ05_09570: tRNA-Leu [K14228]
BSZ05_10580: tRNA-Leu [K14228]
BSZ05_10590: tRNA-Leu [K14228]
BSZ05_10600: tRNA-Leu [K14228]
BSZ05_10610: tRNA-Leu [K14228]
BSZ05_10620: tRNA-Leu [K14228]
BSZ05_10630: tRNA-Leu [K14228]
BSZ05_10640: tRNA-Leu [K14228]
BSZ05_10650: tRNA-Leu [K14228]
BSZ05_10665: tRNA-Leu [K14228]
BSZ05_23325: tRNA-Leu [K14228]
BSZ05_23335: tRNA-Leu [K14228]
BSZ05_25790: tRNA-Leu [K14228]
BSZ05_06030: tRNA-Lys [K14229]
BSZ05_06460: tRNA-Lys [K14229]
BSZ05_07080: tRNA-Lys [K14229]
BSZ05_07755: tRNA-Met [K14230]
BSZ05_07765: tRNA-Met [K14230]
BSZ05_07775: tRNA-Met [K14230]
BSZ05_07785: tRNA-Met [K14230]
BSZ05_08830: tRNA-Met [K14230]
BSZ05_09575: tRNA-Met [K14230]
BSZ05_10585: tRNA-Met [K14230]
BSZ05_10645: tRNA-Met [K14230]
BSZ05_10655: tRNA-Met [K14230]
BSZ05_10670: tRNA-Met [K14230]
BSZ05_04240: tRNA-Phe [K14231]
BSZ05_04250: tRNA-Phe [K14231]
BSZ05_04345: tRNA-Phe [K14231]
BSZ05_01310: tRNA-Pro [K14232]
BSZ05_06545: tRNA-Pro [K14232]
BSZ05_06555: tRNA-Pro [K14232]
BSZ05_10755: tRNA-Pro [K14232]
BSZ05_01315: tRNA-Ser [K14233]
BSZ05_05820: tRNA-Ser [K14233]
BSZ05_08405: tRNA-Ser [K14233]
BSZ05_08415: tRNA-Ser [K14233]
BSZ05_12255: tRNA-Ser [K14233]
BSZ05_22620: tRNA-Ser [K14233]
BSZ05_04245: tRNA-Thr [K14234]
BSZ05_04330: tRNA-Thr [K14234]
BSZ05_04340: tRNA-Thr [K14234]
BSZ05_05530: tRNA-Thr [K14234]
BSZ05_05545: tRNA-Thr [K14234]
BSZ05_07125: tRNA-Thr [K14234]
BSZ05_03330: tRNA-Trp [K14235]
BSZ05_06485: tRNA-Trp [K14235]
BSZ05_05540: tRNA-Tyr [K14236]
BSZ05_11140: tRNA-Tyr [K14236]
BSZ05_11145: tRNA-Tyr [K14236]
BSZ05_11150: tRNA-Tyr [K14236]
BSZ05_11155: tRNA-Tyr [K14236]
BSZ05_11160: tRNA-Tyr [K14236]
BSZ05_06020: tRNA-Val [K14237]
BSZ05_06465: tRNA-Val [K14237]
BSZ05_07085: tRNA-Val [K14237]
BSZ05_16560: tRNA-Val [K14237]
BSZ05_16565: tRNA-Val [K14237]
